EMBL GEMs Methylobacterium phyllostachyos BL47: PHAs Metabolism
Organism: Methylobacterium phyllostachyos BL47
14 reactions and 1 gene.
The model file names no subsystems; reactions are grouped by the subsystem or pathway that their identifiers have in BiGG, VMH, KEGG or MetaCyc, so a group may be only a fragment of its pathway.

1. DPHAPC100
   Coenzyme A + C10:0-Medium-chain length Polyhydroxyalkanoate. => (R)-Hydroxydecanoyl-CoA + Medium-chain length Polyhydroxyalkanoate growing.  (cytosol)

2. PHAPC100
   (R)-Hydroxydecanoyl-CoA + Medium-chain length Polyhydroxyalkanoate growing. => Coenzyme A + C10:0-Medium-chain length Polyhydroxyalkanoate.  (cytosol)
   Genes: WP_091714979.1

3. PHAPC120
   (R)-3-Hydroxydodecanoyl-CoA + Medium-chain length Polyhydroxyalkanoate growing. => Coenzyme A + C12:0-Medium-chain length Polyhydroxyalkanoate.  (cytosol)
   Genes: WP_091714979.1

4. DPHAPC120
   Coenzyme A + C12:0-Medium-chain length Polyhydroxyalkanoate. => (R)-3-Hydroxydodecanoyl-CoA + Medium-chain length Polyhydroxyalkanoate growing.  (cytosol)

5. PHAPC121
   (R)-Hydroxydodecanoyl-5-en-CoA + Medium-chain length Polyhydroxyalkanoate growing. => Coenzyme A + C12:1-Medium-chain length Polyhydroxyalkanoate.  (cytosol)
   Genes: WP_091714979.1

6. DPHAPC121
   Coenzyme A + C12:1-Medium-chain length Polyhydroxyalkanoate. => (R)-Hydroxydodecanoyl-5-en-CoA + Medium-chain length Polyhydroxyalkanoate growing.  (cytosol)

7. PHAPC140
   (R)-3-hydroxytetradecanoyl-coa + Medium-chain length Polyhydroxyalkanoate growing. => Coenzyme A + C14:0-Medium-chain length Polyhydroxyalkanoate.  (cytosol)
   Genes: WP_091714979.1

8. DPHAPC140
   Coenzyme A + C14:0-Medium-chain length Polyhydroxyalkanoate. => (R)-3-hydroxytetradecanoyl-coa + Medium-chain length Polyhydroxyalkanoate growing.  (cytosol)

9. PHAPC141
   (R)-3-hydroxy-cis-myristol-7-eoyl-CoA + Medium-chain length Polyhydroxyalkanoate growing. => Coenzyme A + C14:1-Medium-chain length Polyhydroxyalkanoate.  (cytosol)
   Genes: WP_091714979.1

10. DPHAPC141
   Coenzyme A + C14:1-Medium-chain length Polyhydroxyalkanoate. => (R)-3-hydroxy-cis-myristol-7-eoyl-CoA + Medium-chain length Polyhydroxyalkanoate growing.  (cytosol)

11. PHAPC60
   (R)-Hydroxyhexanoyl-CoA + Medium-chain length Polyhydroxyalkanoate growing. => Coenzyme A + C6:0-Medium-chain length Polyhydroxyalkanoate  (cytosol)
   Genes: WP_091714979.1

12. DPHAPC60
   Coenzyme A + C6:0-Medium-chain length Polyhydroxyalkanoate => (R)-Hydroxyhexanoyl-CoA + Medium-chain length Polyhydroxyalkanoate growing.  (cytosol)

13. PHAPC80
   (R)-Hydroxyoctanoyl-CoA + Medium-chain length Polyhydroxyalkanoate growing. => Coenzyme A + C8:0-Medium-chain length Polyhydroxyalkanoate.  (cytosol)
   Genes: WP_091714979.1

14. DPHAPC80
   Coenzyme A + C8:0-Medium-chain length Polyhydroxyalkanoate. => (R)-Hydroxyoctanoyl-CoA + Medium-chain length Polyhydroxyalkanoate growing.  (cytosol)